Glycerophospholipid metabolism in Paenibacillus antibioticophila GD11 (part 1 of 2)
Subsystem of AGORA2 Paenibacillus antibioticophila GD11, a genome-scale metabolic model of Paenibacillus antibioticophila GD11, version 2.01. It holds 166 reactions and 25 genes.
Reactions are grouped by the subsystem they have in other AGORA2 strains.

- 14-methyl-hexa-decanoyl-ACP + Coenzyme A <-> acyl carrier protein + fa12coa,Anteiso-C17:0 CoA Anteisoheptadecanoyl-CoA in the cytoplasm. 14-methyl-hexa-decanoyl-ACP[acyl-carrier-protein] transferase (EC 2.3.1.180), encoded by TX85_RS06665.
- 2-methylbutanoyl-CoA(4-) + acyl carrier protein <-> 2-methylbutanoyl-ACP,2-methylbutyryl-ACP + Coenzyme A in the cytoplasm. 2-methylbutanoyl-CoA[acyl-carrier-protein] transferase (EC 2.3.1.180), encoded by TX85_RS06665.
- 12-methyl-tetra-decanoyl-ACP + Coenzyme A <-> acyl carrier protein + fa4coa,Anteiso-C15:0 CoA Anteisopentadecanoyl-CoA in the cytoplasm. 12-methyl-tetra-decanoyl-ACP[acyl-carrier-protein] transferase (EC 2.3.1.180), encoded by TX85_RS06665.
- acyl carrier protein + isobutyryl-CoA(4-) <-> 2-methylpropionyl-ACP,isobutyryl-ACP + Coenzyme A in the cytoplasm. 2-methylpropionyl-CoA[acyl-carrier-protein] transferase (EC 2.3.1.180), encoded by TX85_RS06665.
- 14-methyl-pentadecanoyl-ACP + Coenzyme A <-> acyl carrier protein + fa6coa,Iso-C16:0 CoA Isohexadecanoyl-CoA in the cytoplasm. 14-methyl-pentadecanoyl-ACP[acyl-carrier-protein] transferase (EC 2.3.1.180), encoded by TX85_RS06665.
- 15-methyl-hexa-decanoyl-ACP + Coenzyme A <-> acyl carrier protein + fa11coa, Iso-C17:0 CoA Isoheptadecanoyl-CoA in the cytoplasm. 15-methyl-hexa-decanoyl-ACP[acyl-carrier-protein] transferase (EC 2.3.1.180), encoded by TX85_RS06665.
- 13-methyl-tetra-decanoyl-ACP + Coenzyme A <-> acyl carrier protein + fa3coa,Iso-C15:0 CoA Isopentadecanoyl-CoA in the cytoplasm. 13-methyl-tetra-decanoyl-ACP[acyl-carrier-protein] transferase (EC 2.3.1.180), encoded by TX85_RS06665.
- 12-methyl-tridecanoyl-ACP + Coenzyme A <-> acyl carrier protein + fa1coa,Iso-C14:0 CoA Isotetradecanoyl-CoA in the cytoplasm. 12-methyl-tridecanoyl-ACP[acyl-carrier-protein] transferase (EC 2.3.1.180), encoded by TX85_RS06665.
- acyl carrier protein + Isovaleryl-CoA <-> 3-methylbutanoyl-ACP,isovaleryl-ACP + Coenzyme A in the cytoplasm. 3-methylbutanoyl-CoA[acyl-carrier-protein] transferase (EC 2.3.1.180), encoded by TX85_RS06665.
- Coenzyme A + Palmitoyl-ACP (n-C16:0ACP) <-> acyl carrier protein + Palmitoyl-CoA (n-C16:0CoA) in the cytoplasm. hexadecanoyl-ACP[acyl-carrier-protein] transferase (EC 2.3.1.180), encoded by TX85_RS06665.
- Coenzyme A + Octadecanoyl-ACP (n-C18:0ACP) <-> acyl carrier protein + Stearoyl-CoA (n-C18:0CoA) in the cytoplasm. stearyl-ACP[acyl-carrier-protein] transferase (EC 2.3.1.180), encoded by TX85_RS06665.
- Coenzyme A + Myristoyl-ACP (n-C14:0ACP) <-> acyl carrier protein + Tetradecanoyl-CoA (n-C14:0CoA) in the cytoplasm. tetradecanoyl-ACP[acyl-carrier-protein] transferase (EC 2.3.1.180), encoded by TX85_RS06665.
- 1-tetradecanoyl-sn-glycerol 3-phosphate + Tetradecanoyl-CoA (n-C14:0CoA) -> Coenzyme A + 1,2-ditetradecanoyl-sn-glycerol 3-phosphate in the cytoplasm. myristoyl-1-acylglycerol-3-phosphate O-acyltransferase (EC 2.3.1.51), encoded by TX85_RS12315 or TX85_RS10285.
- CTP + proton + 1,2-ditetradecanoyl-sn-glycerol 3-phosphate -> CDP-1,2-ditetradecanoylglycerol + Diphosphate in the cytoplasm. CDP-diacylglycerol synthetase (n-C14:0) (EC 2.7.7.41), encoded by TX85_RS04795 or TX85_RS07055.
- CDP-1,2-ditetradecanoylglycerol + Glycerol 3-phosphate -> CMP + proton + Phosphatidylglycerophosphate (ditetradecanoyl, n-C14:0) in the cytoplasm. Phosphatidylglycerol synthase (n-C14:0) (EC 2.7.8.5), encoded by TX85_RS07235.
- CDP-1,2-ditetradecanoylglycerol + L-serine -> CMP + proton + phosphatidylserine (ditetradecanoyl, n-C14:0) in the cytoplasm. Phosphatidylserine syntase (n-C14:0) (EC 2.7.8.8), encoded by TX85_RS24500.
- proton + phosphatidylserine (ditetradecanoyl, n-C14:0) -> Carbon dioxide + phosphatidylethanolamine (ditetradecanoyl, n-C14:0) in the cytoplasm. Phosphatidylserine decarboxylase (n-C14:0) (EC 4.1.1.65), encoded by TX85_RS21010.
- 1-octadecanoyl-sn-glycerol 3-phosphate + Stearoyl-CoA (n-C18:0CoA) -> Coenzyme A + 1,2-dioctadecanoyl-sn-glycerol 3-phosphate in the cytoplasm. stearoyl-1-acylglycerol-3-phosphate O-acyltransferase (EC 2.3.1.51), encoded by TX85_RS10285 or TX85_RS12315.
- CTP + proton + 1,2-dioctadecanoyl-sn-glycerol 3-phosphate -> CDP-1,2-dioctadecanoylglycerol + Diphosphate in the cytoplasm. CDP-diacylglycerol synthetase (n-C18:0) (EC 2.7.7.41), encoded by TX85_RS04795 or TX85_RS07055.
- CDP-1,2-dioctadecanoylglycerol + Glycerol 3-phosphate -> CMP + proton + Phosphatidylglycerophosphate (dioctadecanoyl, n-C18:0) in the cytoplasm. Phosphatidylglycerol synthase (n-C18:0) (EC 2.7.8.5), encoded by TX85_RS07235.
- Water + Phosphatidylglycerophosphate (dioctadecanoyl, n-C18:0) -> Phosphatidylglycerol (dioctadecanoyl, n-C18:0) + hydrogenphosphate in the cytoplasm. phosphatidylglycerol phosphate phosphatase (n-C18:0) (EC 3.1.3.27), no gene assigned.
- 2 Phosphatidylglycerol (dioctadecanoyl, n-C18:0) <-> cardiolipin (tetraoctadecanoyl, n-C18:0) + Glycerol in the cytoplasm. stearoyl-cardiolipin synthase (EC 2.7.8.-), encoded by TX85_RS18045 or TX85_RS01395.
- 2 Phosphatidylglycerol (ditetradecanoyl, n-C14:0) <-> cardiolipin (tetratetradecanoyl, n-C14:0) + Glycerol in the cytoplasm. myristoyl-cardiolipin synthase (EC 2.7.8.-), encoded by TX85_RS01395 or TX85_RS18045.
- 2 Phosphatidylglycerol (dihexadecanoyl, n-C16:0) <-> cardiolipin (tetrahexadecanoyl, n-C16:0) + Glycerol in the cytoplasm. palmitoyl-cardiolipin synthase (EC 2.7.8.-), encoded by TX85_RS01395 or TX85_RS18045.
- 2 Phosphatidylglycerol (12-methyl-tetradecanoyl, anteiso-C15) <-> cardiolipin (12-methyl-tetradecanoyl, anteiso-C15) + Glycerol in the cytoplasm. anteisopentadecanoyl-cardiolipin synthase (EC 2.7.8.-), encoded by TX85_RS01395 or TX85_RS18045.
- 2 Phosphatidylglycerol (14-methyl-hexadecanoyl, anteiso-C17) <-> cardiolipin (14-methyl-hexadecanoyl, anteiso-C17) + Glycerol in the cytoplasm. anteisoheptadecanoyl-cardiolipin synthase (EC 2.7.8.-), encoded by TX85_RS18045 or TX85_RS01395.
- 2 Phosphatidylglycerol (12-methyltridecanoyl, iso-C14) <-> cardiolipin (12-methyl-tridecanoyl, iso-C14) + Glycerol in the cytoplasm. isotetradecanoyl-cardiolipin synthase (EC 2.7.8.-), encoded by TX85_RS18045 or TX85_RS01395.
- 2 Phosphatidylglycerol (13-methyltetradecanoyl, iso-C15) <-> cardiolipin (13-methyl-tetradecanoyl, iso-C15) + Glycerol in the cytoplasm. isopentadecanoyl-cardiolipin synthase (EC 2.7.8.-), encoded by TX85_RS18045 or TX85_RS01395.
- 2 Phosphatidylglycerol (14-methylpentadecanoyl, iso-C16) <-> cardiolipin (14-methyl-pentadecanoyl, iso-C16) + Glycerol in the cytoplasm. isohexadecanoyl-cardiolipin synthase (EC 2.7.8.-), encoded by TX85_RS18045 or TX85_RS01395.
- 2 Phosphatidylglycerol (15-methyl-hexadecanoyl, iso-C17) <-> cardiolipin (15-methyl-hexadecanoyl, iso-C17) + Glycerol in the cytoplasm. isoheptadecanoyl-cardiolipin synthase (EC 2.7.8.-), encoded by TX85_RS18045 or TX85_RS01395.
- ATP + Glycerol -> ADP + Glycerol 3-phosphate + proton in the cytoplasm. Glycerol Kinase (EC 2.7.1.30), encoded by TX85_RS20785.
- Dodecanoyl-ACP (n-C12:0ACP) + Glycerol 3-phosphate -> 1-acyl-sn-glycerol 3-phosphate(2-) + acyl carrier protein in the cytoplasm. glycerol-3-phosphate acyltransferase (C12:0) (EC 2.3.1.15), encoded by TX85_RS06655 and TX85_RS10270.
- 1-acyl-sn-glycerol 3-phosphate(2-) + Dodecanoyl-ACP (n-C12:0ACP) -> acyl carrier protein + 1,2-didodecanoyl-sn-glycerol 3-phosphate in the cytoplasm. 1-tetradecanoyl-sn-glycerol 3-phosphate O-acyltransferase (n-C12:0) (EC 2.3.1.51), encoded by TX85_RS12315 or TX85_RS10285.
- CTP + proton + 1,2-didodecanoyl-sn-glycerol 3-phosphate -> CDP-1,2-didodecanoylglycerol + Diphosphate in the cytoplasm. CDP-diacylglycerol synthetase (n-C12:0) (EC 2.7.7.41), encoded by TX85_RS04795 or TX85_RS07055.
- CDP-1,2-didodecanoylglycerol + Glycerol 3-phosphate -> CMP + proton + Phosphatidylglycerophosphate (didodecanoyl, n-C12:0) in the cytoplasm. Phosphatidylglycerol synthase (n-C12:0) (EC 2.7.8.5), encoded by TX85_RS07235.
- CDP-1,2-didodecanoylglycerol + L-serine -> CMP + proton + phosphatidylserine (didodecanoyl, n-C12:0) in the cytoplasm. Phosphatidylserine syntase (n-C12:0) (EC 2.7.8.8), encoded by TX85_RS24500.
- proton + phosphatidylserine (didodecanoyl, n-C12:0) -> Carbon dioxide + phosphatidylethanolamine (didodecanoyl, n-C12:0) in the cytoplasm. Phosphatidylserine decarboxylase (n-C12:0) (EC 4.1.1.65), encoded by TX85_RS21010.
- 1-acyl-sn-glycerol 3-phosphate(2-) + Water -> laurate + Glycerol 3-phosphate + proton in the cytoplasm. Lysophospholipase L1 (2-acylglycerophosphotidate, n-C12:0) (EC 3.1.1.5), encoded by TX85_RS02500.
- Glycerol 3-phosphate + Myristoyl-ACP (n-C14:0ACP) -> 1-tetradecanoyl-sn-glycerol 3-phosphate + acyl carrier protein in the cytoplasm. glycerol-3-phosphate acyltransferase (C14:0) (EC 2.3.1.15), encoded by TX85_RS10270 and TX85_RS06655.
- 1-tetradecanoyl-sn-glycerol 3-phosphate + Myristoyl-ACP (n-C14:0ACP) -> acyl carrier protein + 1,2-ditetradecanoyl-sn-glycerol 3-phosphate in the cytoplasm. 1-tetradecanoyl-sn-glycerol 3-phosphate O-acyltransferase (n-C14:0) (EC 2.3.1.51), encoded by TX85_RS10285 or TX85_RS12315.
- 1-tetradecanoyl-sn-glycerol 3-phosphate + Water -> Glycerol 3-phosphate + proton + tetradecanoate (n-C14:0) in the cytoplasm. Lysophospholipase L1 (2-acylglycerophosphotidate, n-C14:0) (EC 3.1.1.5), encoded by TX85_RS02500.
- Glycerol 3-phosphate + cis-tetradec-7-enoyl-[acyl-carrier protein] (n-C14:1) -> 1-tetradec-7-enoyl-sn-glycerol 3-phosphate + acyl carrier protein in the cytoplasm. glycerol-3-phosphate acyltransferase (C14:1) (EC 2.3.1.15), encoded by TX85_RS10270 and TX85_RS06655.
- 1-tetradec-7-enoyl-sn-glycerol 3-phosphate + cis-tetradec-7-enoyl-[acyl-carrier protein] (n-C14:1) -> acyl carrier protein + 1,2-ditetradec-7-enoyl-sn-glycerol 3-phosphate in the cytoplasm. 1-tetradec-7-enoyl-sn-glycerol 3-phosphate O-acyltransferase (n-C14:1) (EC 2.3.1.51), encoded by TX85_RS10285 or TX85_RS12315.
- CTP + proton + 1,2-ditetradec-7-enoyl-sn-glycerol 3-phosphate -> CDP-1,2-ditetradec-7-enoylglycerol + Diphosphate in the cytoplasm. CDP-diacylglycerol synthetase (n-C14:1) (EC 2.7.7.41), encoded by TX85_RS04795 or TX85_RS07055.
- CDP-1,2-ditetradec-7-enoylglycerol + Glycerol 3-phosphate -> CMP + proton + Phosphatidylglycerophosphate (ditetradec-7-enoyl, n-C14:1) in the cytoplasm. Phosphatidylglycerol synthase (n-C14:1) (EC 2.7.8.5), encoded by TX85_RS07235.
- CDP-1,2-ditetradec-7-enoylglycerol + L-serine -> CMP + proton + phosphatidylserine (ditetradec-7-enoyl, n-C14:1) in the cytoplasm. Phosphatidylserine syntase (n-C14:1) (EC 2.7.8.8), encoded by TX85_RS24500.
- proton + phosphatidylserine (ditetradec-7-enoyl, n-C14:1) -> Carbon dioxide + phosphatidylethanolamine (ditetradec-7-enoyl, n-C14:1) in the cytoplasm. Phosphatidylserine decarboxylase (n-C14:1) (EC 4.1.1.65), encoded by TX85_RS21010.
- 1-tetradec-7-enoyl-sn-glycerol 3-phosphate + Water -> Glycerol 3-phosphate + proton + tetradecenoate (n-C14:1) in the cytoplasm. Lysophospholipase L1 (2-acylglycerophosphotidate, n-C14:1) (EC 3.1.1.5), encoded by TX85_RS02500.
- Glycerol 3-phosphate + Palmitoyl-ACP (n-C16:0ACP) -> 1-hexadecanoyl-sn-glycerol 3-phosphate + acyl carrier protein in the cytoplasm. glycerol-3-phosphate acyltransferase (C16:0) (EC 2.3.1.15), encoded by TX85_RS10270 and TX85_RS06655.
- 1-hexadecanoyl-sn-glycerol 3-phosphate + Palmitoyl-CoA (n-C16:0CoA) -> Coenzyme A + 1,2-dihexadecanoyl-sn-glycerol 3-phosphate in the cytoplasm. palmitoyl-1-acylglycerol-3-phosphate O-acyltransferase (EC 2.3.1.51), encoded by TX85_RS10285 or TX85_RS12315.
- CTP + proton + 1,2-dihexadecanoyl-sn-glycerol 3-phosphate -> CDP-1,2-dihexadecanoylglycerol + Diphosphate in the cytoplasm. CDP-diacylglycerol synthetase (n-C16:0) (EC 2.7.7.41), encoded by TX85_RS07055 or TX85_RS04795.
- CDP-1,2-dihexadecanoylglycerol + Glycerol 3-phosphate -> CMP + proton + Phosphatidylglycerophosphate (dihexadecanoyl, n-C16:0) in the cytoplasm. Phosphatidylglycerol synthase (n-C16:0) (EC 2.7.8.5), encoded by TX85_RS07235.
- CDP-1,2-dihexadecanoylglycerol + L-serine -> CMP + proton + phosphatidylserine (dihexadecanoyl, n-C16:0) in the cytoplasm. Phosphatidylserine syntase (n-C16:0) (EC 2.7.8.8), encoded by TX85_RS24500.
- proton + phosphatidylserine (dihexadecanoyl, n-C16:0) -> Carbon dioxide + phosphatidylethanolamine (dihexadecanoyl, n-C16:0) in the cytoplasm. Phosphatidylserine decarboxylase (n-C16:0) (EC 4.1.1.65), encoded by TX85_RS21010.
- 1-hexadecanoyl-sn-glycerol 3-phosphate + Palmitoyl-ACP (n-C16:0ACP) -> acyl carrier protein + 1,2-dihexadecanoyl-sn-glycerol 3-phosphate in the cytoplasm. 1-hexadecanoyl-sn-glycerol 3-phosphate O-acyltransferase (n-C16:0) (EC 2.3.1.51), encoded by TX85_RS12315 or TX85_RS10285.
- 1-hexadecanoyl-sn-glycerol 3-phosphate + Water -> Glycerol 3-phosphate + proton + Hexadecanoate (n-C16:0) in the cytoplasm. Lysophospholipase L1 (2-acylglycerophosphotidate, n-C16:0) (EC 3.1.1.5), encoded by TX85_RS02500.
- Glycerol 3-phosphate + cis-hexadec-9-enoyl-[acyl-carrier protein] (n-C16:1) -> 1-hexadec-9-enoyl-sn-glycerol 3-phosphate + acyl carrier protein in the cytoplasm. glycerol-3-phosphate acyltransferase (C16:1) (EC 2.3.1.15), encoded by TX85_RS06655 and TX85_RS10270.
- 1-hexadec-9-enoyl-sn-glycerol 3-phosphate + cis-hexadec-9-enoyl-[acyl-carrier protein] (n-C16:1) -> acyl carrier protein + 1,2-dihexadec-9-enoyl-sn-glycerol 3-phosphate in the cytoplasm. 1-hexadec-7-enoyl-sn-glycerol 3-phosphate O-acyltransferase (n-C16:1) (EC 2.3.1.51), encoded by TX85_RS12315 or TX85_RS10285.
- CTP + proton + 1,2-dihexadec-9-enoyl-sn-glycerol 3-phosphate -> CDP-1,2-dihexadec-9-enoylglycerol + Diphosphate in the cytoplasm. CDP-diacylglycerol synthetase (n-C16:1) (EC 2.7.7.41), encoded by TX85_RS07055 or TX85_RS04795.
- CDP-1,2-dihexadec-9-enoylglycerol + Glycerol 3-phosphate -> CMP + proton + Phosphatidylglycerophosphate (dihexadec-9-enoyl, n-C16:1) in the cytoplasm. Phosphatidylglycerol synthase (n-C16:1) (EC 2.7.8.5), encoded by TX85_RS07235.
- CDP-1,2-dihexadec-9-enoylglycerol + L-serine -> CMP + proton + phosphatidylserine (dihexadec-9-enoyl, n-C16:1) in the cytoplasm. Phosphatidylserine syntase (n-C16:1) (EC 2.7.8.8), encoded by TX85_RS24500.
- proton + phosphatidylserine (dihexadec-9-enoyl, n-C16:1) -> Carbon dioxide + phosphatidylethanolamine (dihexadec-9enoyl, n-C16:1) in the cytoplasm. Phosphatidylserine decarboxylase (n-C16:1) (EC 4.1.1.65), encoded by TX85_RS21010.
- 1-hexadec-9-enoyl-sn-glycerol 3-phosphate + Water -> Glycerol 3-phosphate + proton + Hexadecenoate (n-C16:1) in the cytoplasm. Lysophospholipase L1 (2-acylglycerophosphotidate, n-C16:1) (EC 3.1.1.5), encoded by TX85_RS02500.
- Glycerol 3-phosphate + Octadecanoyl-ACP (n-C18:0ACP) -> 1-octadecanoyl-sn-glycerol 3-phosphate + acyl carrier protein in the cytoplasm. glycerol-3-phosphate acyltransferase (C18:0) (EC 2.3.1.15), encoded by TX85_RS06655 and TX85_RS10270.
- 1-octadecanoyl-sn-glycerol 3-phosphate + Octadecanoyl-ACP (n-C18:0ACP) -> acyl carrier protein + 1,2-dioctadecanoyl-sn-glycerol 3-phosphate in the cytoplasm. 1-octadecanoyl-sn-glycerol 3-phosphate O-acyltransferase (n-C18:0) (EC 2.3.1.51), encoded by TX85_RS10285 or TX85_RS12315.
- 1-octadecanoyl-sn-glycerol 3-phosphate + Water -> Glycerol 3-phosphate + proton + octadecanoate (n-C18:0) in the cytoplasm. Lysophospholipase L1 (2-acylglycerophosphotidate, n-C18:0) (EC 3.1.1.5), encoded by TX85_RS02500.
- Glycerol 3-phosphate + cis-octadec-11-enoyl-[acyl-carrier protein] (n-C18:1) -> 1-octadec-11-enoyl-sn-glycerol 3-phosphate + acyl carrier protein in the cytoplasm. glycerol-3-phosphate acyltransferase (C18:1) (EC 2.3.1.15), encoded by TX85_RS06655 and TX85_RS10270.
- 1-octadec-11-enoyl-sn-glycerol 3-phosphate + cis-octadec-11-enoyl-[acyl-carrier protein] (n-C18:1) -> acyl carrier protein + 1,2-dioctadec-11-enoyl-sn-glycerol 3-phosphate in the cytoplasm. 1-octadec-7-enoyl-sn-glycerol 3-phosphate O-acyltransferase (n-C18:1) (EC 2.3.1.51), encoded by TX85_RS12315 or TX85_RS10285.
- CTP + proton + 1,2-dioctadec-11-enoyl-sn-glycerol 3-phosphate -> CDP-1,2-dioctadec-11-enoylglycerol + Diphosphate in the cytoplasm. CDP-diacylglycerol synthetase (n-C18:1) (EC 2.7.7.41), encoded by TX85_RS04795 or TX85_RS07055.
- CDP-1,2-dioctadec-11-enoylglycerol + Glycerol 3-phosphate -> CMP + proton + Phosphatidylglycerophosphate (dioctadec-11-enoyl, n-C18:1) in the cytoplasm. Phosphatidylglycerol synthase (n-C18:1) (EC 2.7.8.5), encoded by TX85_RS07235.
- CDP-1,2-dioctadec-11-enoylglycerol + L-serine -> CMP + proton + phosphatidylserine (dioctadec-11-enoyl, n-C18:1) in the cytoplasm. Phosphatidylserine syntase (n-C18:1) (EC 2.7.8.8), encoded by TX85_RS24500.
- proton + phosphatidylserine (dioctadec-11-enoyl, n-C18:1) -> Carbon dioxide + phosphatidylethanolamine (dioctadec-11-enoyl, n-C18:1) in the cytoplasm. Phosphatidylserine decarboxylase (n-C18:1) (EC 4.1.1.65), encoded by TX85_RS21010.
- 1-octadec-11-enoyl-sn-glycerol 3-phosphate + Water -> Glycerol 3-phosphate + proton + octadecenoate (n-C18:1) in the cytoplasm. Lysophospholipase L1 (2-acylglycerophosphotidate, n-C18:1) (EC 3.1.1.5), encoded by TX85_RS02500.
- fa4coa,Anteiso-C15:0 CoA Anteisopentadecanoyl-CoA + Glycerol 3-phosphate + proton -> 1-anteisopentadecanoyl-sn-glycerol 3-phosphate (12-methyl-tetradecanoyl, anteiso-C15) + Coenzyme A in the cytoplasm. anteisopentadecanoyl-glycerol-3-phosphate O-acyltransferase (EC 2.3.1.15), encoded by TX85_RS10270 and TX85_RS06655.
- 1-anteisopentadecanoyl-sn-glycerol 3-phosphate (12-methyl-tetradecanoyl, anteiso-C15) + fa4coa,Anteiso-C15:0 CoA Anteisopentadecanoyl-CoA -> Coenzyme A + proton + 1,2-dianteisopentadecanoyl-sn-glycerol 3-phosphate (12-methyl-tetradecanoyl, anteiso-C15) in the cytoplasm. anteisopentadecanoyl-1-acylglycerol-3-phosphate O-acyltransferase (EC 2.3.1.51), encoded by TX85_RS10285 or TX85_RS12315.
- CTP + proton + 1,2-dianteisopentadecanoyl-sn-glycerol 3-phosphate (12-methyl-tetradecanoyl, anteiso-C15) -> CDP-1,2-dianteisopentadecanoylglycerol (12-methyl-tetradecanoyl, anteiso-C15) + Diphosphate in the cytoplasm. anteisopentadecanoyl-phosphatidate cytidylyltransferase (EC 2.7.7.41), encoded by TX85_RS04795 or TX85_RS07055.
- CDP-1,2-dianteisopentadecanoylglycerol (12-methyl-tetradecanoyl, anteiso-C15) + Glycerol 3-phosphate -> CMP + proton + Phosphatidylglycerophosphate (12-methyl-tetradecanoyl, anteiso-C15) in the cytoplasm. anteisopentadecanoyl-CDPdiacylglycerolsn-glycerol-3-phosphate 3-phosphatidyltransferase (EC 2.7.8.5), encoded by TX85_RS07235.
- CDP-1,2-dianteisopentadecanoylglycerol (12-methyl-tetradecanoyl, anteiso-C15) + L-serine -> CMP + proton + Phosphatidylserine (12-methyl-tetradecanoyl, anteiso-C15) in the cytoplasm. anteisopentadecanoyl-CDPdiacylglycerol-serine O-phosphatidyltransferase (EC 2.7.8.8), encoded by TX85_RS24500.
- proton + Phosphatidylserine (12-methyl-tetradecanoyl, anteiso-C15) -> Carbon dioxide + Phosphatidylethanolamine (12-methyl-tetradecanoyl, anteiso-C15) in the cytoplasm. anteisopentadecanoyl-phosphatidylserine decarboxylase (EC 4.1.1.65), encoded by TX85_RS21010.
- fa12coa,Anteiso-C17:0 CoA Anteisoheptadecanoyl-CoA + Glycerol 3-phosphate -> 1-anteisoheptadecanoyl-sn-glycerol 3-phosphate (14-methyl-hexadecanoyl, anteiso-C17) + Coenzyme A in the cytoplasm. anteisoheptadecanoyl-glycerol-3-phosphate O-acyltransferase (EC 2.3.1.15), encoded by TX85_RS06655 and TX85_RS10270.
- 1-anteisoheptadecanoyl-sn-glycerol 3-phosphate (14-methyl-hexadecanoyl, anteiso-C17) + fa12coa,Anteiso-C17:0 CoA Anteisoheptadecanoyl-CoA -> Coenzyme A + 1,2-dianteisoheptadecanoyl-sn-glycerol 3-phosphate (14-methyl-hexadecanoyl, anteiso-C17) in the cytoplasm. anteisoheptadecanoyl-1-acylglycerol-3-phosphate O-acyltransferase (EC 2.3.1.51), encoded by TX85_RS12315 or TX85_RS10285.
- CTP + proton + 1,2-dianteisoheptadecanoyl-sn-glycerol 3-phosphate (14-methyl-hexadecanoyl, anteiso-C17) -> CDP-1,2-dianteisoheptadecanoylglycerol (14-methyl-hexadecanoyl, anteiso-C17) + Diphosphate in the cytoplasm. anteisoheptadecanoyl-phosphatidate cytidylyltransferase (EC 2.7.7.41), encoded by TX85_RS04795 or TX85_RS07055.
- CDP-1,2-dianteisoheptadecanoylglycerol (14-methyl-hexadecanoyl, anteiso-C17) + Glycerol 3-phosphate -> CMP + proton + Phosphatidylglycerophosphate (14-methyl-hexadecanoyl, anteiso-C17) in the cytoplasm. anteisoheptadecanoyl-CDPdiacylglycerolsn-glycerol-3-phosphate 3-phosphatidyltransferase (EC 2.7.8.5), encoded by TX85_RS07235.
- Water + Phosphatidylglycerophosphate (14-methyl-hexadecanoyl, anteiso-C17) -> Phosphatidylglycerol (14-methyl-hexadecanoyl, anteiso-C17) + hydrogenphosphate in the cytoplasm. anteisoheptadecanoyl-Phosphatidylglycerophosphate phosphohydrolase (EC 3.1.3.27), no gene assigned.
- CDP-1,2-dianteisoheptadecanoylglycerol (14-methyl-hexadecanoyl, anteiso-C17) + L-serine -> CMP + proton + Phosphatidylserine (14-methyl-hexadecanoyl, anteiso-C17) in the cytoplasm. anteisoheptadecanoyl-CDPdiacylglycerol-serine O-phosphatidyltransferase (EC 2.7.8.8), encoded by TX85_RS24500.